L-cysteine biosynthesis in Roseivivax halodurans JCM 10272

Class: Amino-acid biosynthesis. Proteins placed by automatic annotation (unreviewed entries).

Sub-pathway: L-cysteine from L-serine
Step 1 of 2: serine O-acetyltransferase (EC 2.3.1.30). Genes: OCH239_08425 (X7EJ80)
  L-serine + acetyl-CoA = O-acetyl-L-serine + CoA [RHEA:24560]
